One subsystem of AGORA2 Edwardsiella tarda 080813, a genome-scale metabolic model of Edwardsiella tarda 080813, version 2.01: 30 reactions and 18 genes.

1. 3-deoxy-D-manno-octulosonic-acid 8-phosphate synthease, reversible, EC 2.5.1.55
   D-Arabinose 5-phosphate + H2O + Phosphoenolpyruvate ⇌ 3-Deoxy-D-manno-octulosonate 8-phosphate + phosphate  (cytosol)
   Genes: kdsA [ETEE_RS15385]

2. 3-deoxy-manno-octulosonate-8-phosphatase, EC 3.1.3.45
   H2O + 3-Deoxy-D-manno-octulosonate 8-phosphate → 3-Deoxy-D-manno-2-octulosonate + phosphate  (cytosol)
   Genes: kdsC [ETEE_RS10290]

3. 3-deoxy-manno-octulosonate cytidylyltransferase, EC 2.7.7.38
   CTP + 3-Deoxy-D-manno-2-octulosonate → CMP-3-deoxy-D-manno-octulosonate + Diphosphate  (cytosol)
   Genes: kdsB [ETEE_RS00670]

4. 3-deoxy-D-manno-octulosonic acid transferase, EC 2.4.99.13
   CMP-3-deoxy-D-manno-octulosonate + KDO-lipid IV(A) ⇌ CMP + H+ + KDO(2)-lipid IV(A)  (cytosol)
   Genes: waaA [ETEE_RS08190]

5. Endotoxin Synthesis (lauroyl transferase), EC 2.3.1.-
   Dodecanoyl-ACP (n-C12:0ACP) + KDO(2)-lipid IV(A) → acyl carrier protein + KDO(2)-lipid IV(A) with laurate  (cytosol)
   Genes: lpxM [ETEE_RS15605] or lpxL [ETEE_RS05050] or ETEE_RS10115

6. Endotoxin Synthesis (myristoyl transferase), EC 2.3.1.-
   KDO(2)-lipid IV(A) with laurate + Myristoyl-ACP (n-C14:0ACP) → acyl carrier protein + KDO(2)-lipid (A)  (cytosol)

7. heptosyltransferase I (LPS core synthesis), EC 2.4.1.-
   ADP-L-glycero-D-manno-heptose + KDO(2)-lipid (A) → ADP + H+ + heptosyl-kdo2-lipidA  (cytosol)
   Genes: rfaC [ETEE_RS08235]

8. heptosyltransferase II (LPS core synthesis), EC 2.4.1.-
   ADP-L-glycero-D-manno-heptose + heptosyl-kdo2-lipidA → ADP + H+ + heptosyl-heptosyl-kdo2-lipidA  (cytosol)
   Genes: rfaF [ETEE_RS08240]

9. LPS heptose kinase I (LPS core synthesis), EC 2.7.1.166
   ATP + heptosyl-heptosyl-kdo2-lipidA → ADP + H+ + phospho-heptosyl-heptosyl-kdo2-lipidA  (cytosol)

10. heptosyltransferase III (LPS core synthesis), EC 2.4.1.-
   ADP-L-glycero-D-manno-heptose + phospho-heptosyl-heptosyl-kdo2-lipidA → ADP + H+ + heptosyl-phospho-heptosyl-heptosyl-kdo2-lipidA  (cytosol)
   Genes: rfaQ [ETEE_RS08205]

11. LPS heptose kinase II (LPS core synthesis), EC 2.7.1.167
   ATP + heptosyl-phospho-heptosyl-heptosyl-kdo2-lipidA → ADP + H+ + phospho-heptosyl-phospho-heptosyl-heptosyl-kdo2-lipidA  (cytosol)

12. 3-deoxy-D-manno-octulosonic acid transferase III (LPS core biosynthesis), EC 2.4.99.12
   CMP-3-deoxy-D-manno-octulosonate + phospho-heptosyl-phospho-heptosyl-heptosyl-kdo2-lipidA → CMP + H+ + kdo-phospho-heptosyl-phospho-heptosyl-heptosyl-kdo2-lipidA  (cytosol)

13. rhamnosyltransferase I (LPS core biosynthesis), EC 2.4.1.-
   dTDP-L-rhamnose + kdo-phospho-heptosyl-phospho-heptosyl-heptosyl-kdo2-lipidA → dTDP + H+ + inner core oligosaccharide lipid A (E coli)  (cytosol)

14. glucosyltransferase I (LPS core synthesis), EC 2.4.1.-
   inner core oligosaccharide lipid A (E coli) + UDPglucose → glucosyl-inner core oligosaccharide lipid A + H+ + UDP  (cytosol)
   Genes: ETEE_RS08200

15. galactosyltransferase I (LPS core synthesis), EC 2.4.1.-
   glucosyl-inner core oligosaccharide lipid A + UDPglucose → galactosyl-glucosyl-inner core oligosaccharide lipid A + H+ + UDP  (cytosol)

16. glucosyltransferase II (LPS core synthesis), EC 2.4.1.-
   galactosyl-glucosyl-inner core oligosaccharide lipid A + UDPglucose → glucosyl-galactosyl-glucosyl-inner core oligosaccharide lipid A + H+ + UDP  (cytosol)

17. glucosyltransferase III (LPS core synthesis), EC 2.4.1.-
   glucosyl-galactosyl-glucosyl-inner core oligosaccharide lipid A + UDPglucose → glucosyl-glucosyl-galactosyl-glucosyl-inner core oligosaccharide lipid A + H+ + UDP  (cytosol)

18. heptosyltransferase IV (LPS core synthesis), EC 2.4.1.56
   ADP-L-glycero-D-manno-heptose + glucosyl-glucosyl-galactosyl-glucosyl-inner core oligosaccharide lipid A → ADP + core oligosaccharide lipid A + H+  (cytosol)

19. 3-deoxy-D-manno-octulosonic acid transferase, EC 2.4.99.12
   CMP-3-deoxy-D-manno-octulosonate + 2,3,23-Tetrakis(beta-hydroxymyristoyl)-D-glucosaminyl-1,6-beta-D-glucosamine 1,4-bisphosphate → CMP + H+ + KDO-lipid IV(A)  (cytosol)
   Genes: waaA [ETEE_RS08190]

20. sedoheptulose 7-phosphate isomerase (reversible), EC 5.3.1.-
   Sedoheptulose 7-phosphate ⇌ D-Glycero-D-manno-heptose 7-phosphate  (cytosol)

21. D-glycero-D-manno-heptose 7-phosphate kinase, EC 2.7.1.167, 2.7.7.70
   ATP + D-Glycero-D-manno-heptose 7-phosphate → ADP + D-Glycero-D-manno-heptose 1,7-bisphosphate + H+  (cytosol)

22. D-glycero-D-manno-heptose 1,7-bisphosphate phosphatase, EC 3.1.3.82, 3.1.3.83
   D-Glycero-D-manno-heptose 1,7-bisphosphate + H2O → D-Glycero-D-manno-heptose 1-phosphate + phosphate  (cytosol)
   Genes: gmhB [ETEE_RS10550]

23. D-glycero-D-manno-hepose 1-phosphate adenyltransferase, EC 2.7.1.167, 2.7.7.70
   ATP + D-Glycero-D-manno-heptose 1-phosphate + H+ → ADP-D-glycero-D-manno-heptose + Diphosphate  (cytosol)

24. ADP-D-glycero-D-manno-heptose epimerase, EC 5.1.3.20
   ADP-D-glycero-D-manno-heptose → ADP-L-glycero-D-manno-heptose  (cytosol)
   Genes: rfaD [ETEE_RS08245]

25. dTDP-4-dehydrorhamnose reductase, reversible, EC 1.1.1.133
   dTDP-4-dehydro-6-deoxy-L-mannose(2-) + H+ + NADPH ⇌ dTDP-L-rhamnose + NADP+  (cytosol)

26. UDP-3-O-acetylglucosamine deacetylase, EC 3.5.1.108
   H2O + UDP-3-O-(3-hydroxytetradecanoyl)-N-acetylglucosamine → Acetate + UDP-3-O-(3-hydroxytetradecanoyl)-D-glucosamine  (cytosol)
   Genes: lpxC [ETEE_RS10990]

27. UDP-3-O-(3-hydroxymyristoyl)glucosamine acyltransferase, EC 2.3.1.191
   (R)-3-Hydroxytetradecanoyl-[acyl-carrier protein] + UDP-3-O-(3-hydroxytetradecanoyl)-D-glucosamine → acyl carrier protein + H+ + UDP-2,3-bis(3-hydroxytetradecanoyl)glucosamine  (cytosol)
   Genes: lpxD [ETEE_RS11470]

28. Lipid A disaccaride synthase, EC 2.4.1.182
   2,3-Bis(3-hydroxytetradecanoyl)-beta-D-glucosaminyl 1-phosphate + UDP-2,3-bis(3-hydroxytetradecanoyl)glucosamine → H+ + Lipid A Disaccharide + UDP  (cytosol)
   Genes: lpxB [ETEE_RS11485]

29. Tetraacyldisaccharide 4kinase, EC 2.7.1.130
   ATP + Lipid A Disaccharide → ADP + H+ + 2,3,23-Tetrakis(beta-hydroxymyristoyl)-D-glucosaminyl-1,6-beta-D-glucosamine 1,4-bisphosphate  (cytosol)
   Genes: lpxK [ETEE_RS00685]

30. UDP-sugar hydrolase, EC 3.6.1.45
   H2O + UDP-2,3-bis(3-hydroxytetradecanoyl)glucosamine → 2 H+ + 2,3-Bis(3-hydroxytetradecanoyl)-beta-D-glucosaminyl 1-phosphate + UMP  (cytosol)
   Genes: lpxH [ETEE_RS03530]

Genes: rfaD, waaA, lpxM, lpxL, ETEE_RS10115, ETEE_RS08200, gmhB, rfaC, rfaF, rfaQ, kdsB, kdsC, kdsA, lpxB, lpxK, lpxD, lpxC, lpxH

Subsystem: Lipopolysaccharide biosynthesis